(R)-pantothenate biosynthesis in endosymbiont of Escarpia spicata

Class: Cofactor biosynthesis. Proteins placed by automatic annotation (unreviewed entries).

Sub-pathway: (R)-pantoate from 3-methyl-2-oxobutanoate
Step 1 of 2: 3-methyl-2-oxobutanoate hydroxymethyltransferase (EC 2.1.2.11). Genes: panB (DIZ78_02090, A0A370DSP3)
  (6R)-5,10-methylene-5,6,7,8-tetrahydrofolate + 3-methyl-2-oxobutanoate + H2O = 2-dehydropantoate + (6S)-5,6,7,8-tetrahydrofolate [RHEA:11824]

Sub-pathway: beta-alanine from L-aspartate
Step 1 of 1: aspartate 1-decarboxylase (EC 4.1.1.11). Genes: panD (DIZ78_02100, A0A370DUA1)
  L-aspartate + H(+) = beta-alanine + CO2 [RHEA:19497]

Sub-pathway: (R)-pantothenate from (R)-pantoate and beta-alanine
Step 1 of 1: pantoate--beta-alanine ligase (AMP-forming) (EC 6.3.2.1). Genes: panC (DIZ78_02095, A0A370DSW4)
  (R)-pantoate + beta-alanine + ATP = (R)-pantothenate + AMP + diphosphate + H(+) [RHEA:10912]
